Cell wall organisation > pectin > rhamnogalacturonan I > modification and degradation > alpha-L-arabinofuranosidase activities > bifunctional alpha-L-arabinofuranosidase and beta-D-xylosidase (BXL)
Triticum aestivum, MapMan bin assignment (PLAZA 5.0)

Identifier: 21.3.2.2.4.2
Parent bin: Cell wall organisation > pectin > rhamnogalacturonan I > modification and degradation > alpha-L-arabinofuranosidase activities

Genes assigned to this bin (28):
- LOC123046037 (probable beta-D-xylosidase 6)
- LOC123047180 (beta-D-xylosidase 4)
- LOC123053916 (probable beta-D-xylosidase 6)
- LOC123054987 (beta-D-xylosidase 4)
- LOC123066580 (probable beta-D-xylosidase 7)
- LOC123075607 (probable beta-D-xylosidase 7)
- LOC123083968 (probable beta-D-xylosidase 7)
- LOC123085033 (probable beta-D-xylosidase 7)
- LOC123086223 (probable beta-D-xylosidase 2)
- LOC123086242 (probable beta-D-xylosidase 2)
- LOC123086884 (probable beta-D-xylosidase 7)
- LOC123089895 (probable beta-D-xylosidase 7)
- LOC123091095 (probable beta-D-xylosidase 7)
- LOC123091616 (probable beta-D-xylosidase 2)
- LOC123093020 (probable beta-D-xylosidase 7)
- LOC123094721 (probable beta-D-xylosidase 2)
- LOC123096096 (probable beta-D-xylosidase 7)
- LOC123096840 (probable beta-D-xylosidase 2)
- LOC123098304 (probable beta-D-xylosidase 7)
- LOC123099788 (probable beta-D-xylosidase 2)
- LOC123127901 (beta-D-xylosidase 3)
- LOC123137732 (probable beta-D-xylosidase 2)
- LOC123138193 (probable beta-D-xylosidase 7)
- LOC123144993 (beta-D-xylosidase 3)
- LOC123189807 (probable beta-D-xylosidase 6)
- LOC123190838 (beta-D-xylosidase 4)
- LOC542807 (probable beta-D-xylosidase 7)
- TraesCS4D03G0037800
